MapMan bin: Protein homeostasis > protein quality control > smallHsp holdase chaperone activities > class-P protein
Species: Helianthus annuus
Database: MapMan bin assignment (PLAZA 5.0)
Identifier: 19.1.8.11
Parent bin: Protein homeostasis > protein quality control > smallHsp holdase chaperone activities

Genes assigned to this bin (1):
- HanXRQChr08g0225741
